Pathway: Nucleocytoplasmic transport - Penicillium rubens
KEGG pathway pcs03013
Organism: Penicillium rubens (Eukaryotes > Fungi > Ascomycetes > Eurotiomycetes)
Projected from a reference pathway through KEGG orthologs, so not all of it need apply to this organism.
Class: Genetic Information Processing > Translation

Genes:
N7525_000225: translation elongation factor EF-1 alpha [K03231]
N7525_006629: uncharacterized protein [K07562]
N7525_006064: uncharacterized protein [K07936]
N7525_005972: uncharacterized protein [K09291]
N7525_003993: Helicase C-terminal [K12812; EC 5.6.2.7]
Pc22g24000: Pc22g24000 [K12812; EC 5.6.2.7]
N7525_000599: uncharacterized protein [K12876]
Pc18g03980: Pc18g03980 [K12876]
N7525_002673: Mago nashi protein [K12877]
Pc13g13540: Pc13g13540 [K12877]
N7525_003508: uncharacterized protein [K12878]
N7525_008340: uncharacterized protein [K12879]
N7525_005688: WD repeat-containing protein [K12880]
N7525_004764: RNA binding protein [K12881]
N7525_006827: uncharacterized protein [K12881]
Pc21g03160: Pc21g03160 [K12881]
Pc22g16240: Pc22g16240 [K12881]
N7525_002058: uncharacterized protein [K12882]
Pc12g04560: Pc12g04560 [K12882]
N7525_003746: uncharacterized protein [K12883]
Pc13g04070: Pc13g04070 [K12883]
N7525_008058: uncharacterized protein [K13025; EC 5.6.2.7]
Pc21g15180: Pc21g15180 [K13025; EC 5.6.2.7]
Pc20g06520: Pc20g06520 [K13171]
N7525_008474: uncharacterized protein [K14004]
N7525_010734: uncharacterized protein [K14284]
Pc16g10160: Pc16g10160 [K14284]
N7525_003437: uncharacterized protein [K14285]
Pc13g07320: Pc13g07320 [K14285]
N7525_008823: uncharacterized protein [K14289]
N7525_011508: uncharacterized protein [K14290]
N7525_010300: uncharacterized protein [K14293]
N7525_005037: uncharacterized protein [K14294]
Pc22g13290: Pc22g13290 [K14294]
N7525_005562: uncharacterized protein [K14297]
N7525_011477: uncharacterized protein [K14298]
N7525_009998: uncharacterized protein [K14299]
N7525_008505: uncharacterized protein [K14300]
N7525_002692: uncharacterized protein [K14301]
N7525_011142: uncharacterized protein [K14303]
N7525_000605: uncharacterized protein [K14306]
N7525_006491: uncharacterized protein [K14307]
N7525_002743: uncharacterized protein [K14308]
N7525_003593: uncharacterized protein [K14309]
N7525_007494: uncharacterized protein [K14310]
N7525_002941: uncharacterized protein [K14311]
N7525_008584: uncharacterized protein [K14312]
N7525_004521: uncharacterized protein [K14315]
N7525_010062: uncharacterized protein [K14319]
N7525_006205: uncharacterized protein [K14324]
Pc21g23620: Pc21g23620 [K14324]
Pc13g05610: Pc13g05610 [K14325]
N7525_002937: uncharacterized protein [K14326; EC 5.6.2.5, 5.6.2.3]
Pc13g12330: Pc13g12330 [K14326; EC 5.6.2.5, 5.6.2.3]
Pc13g13030: Pc13g13030 [K14326; EC 5.6.2.5, 5.6.2.3]
Pc16g11570: Pc16g11570 [K14326; EC 5.6.2.5, 5.6.2.3]
N7525_001926: uncharacterized protein [K14327]
Pc12g06250: Pc12g06250 [K14327]
N7525_010125: uncharacterized protein [K14328]
Pc06g00100: Pc06g00100 [K14328]
N7525_006713: uncharacterized protein [K15042]
N7525_009622: uncharacterized protein [K18423]
N7525_009006: uncharacterized protein [K18655; EC 5.6.2.7]
N7525_003297: uncharacterized protein [K18723]
N7525_009245: uncharacterized protein [K18725]
N7525_010316: uncharacterized protein [K18752]
N7525_009902: uncharacterized protein [K20221]
N7525_000341: uncharacterized protein [K20222]
N7525_004359: uncharacterized protein [K20223]
N7525_006741: uncharacterized protein [K20224]
N7525_001943: uncharacterized protein [K20724]
